Proline biosynthesis in Tamlana carrageenivorans UJ94

Genome GCF_002893765.1 (Bacteroidota); 3 of 4 orthologous groups present.

- ProB, Glutamate 5-kinase (COG0263; EC 2.7.2.11): C1A40_RS00665 (WP_102994204.1, 256 aa), C1A40_RS09575 (WP_102995706.1, 254 aa)
  L-glutamate + ATP = L-glutamyl 5-phosphate + ADP
- ProA, Gamma-glutamyl phosphate reductase (COG0014; EC 1.2.1.41): C1A40_RS09570 (WP_102995705.1, 398 aa)
  L-glutamate 5-semialdehyde + phosphate + NADP(+) = L-glutamyl 5-phosphate + NADPH + H(+)
- ProC, Pyrroline-5-carboxylate reductase (COG0345; EC 1.5.1.2): C1A40_RS00670 (WP_277871411.1, 273 aa)
  (1) L-proline + NAD(+) = (S)-1-pyrroline-5-carboxylate + NADH + 2 H(+). (2) L-proline + NADP(+) = (S)-1-pyrroline-5-carboxylate + NADPH + 2 H(+)
Not found in this genome: OCDMu (COG2423)
